Coenzyme A biosynthesis in Malaciobacter halophilus

Class: Cofactor biosynthesis. Proteins placed by automatic annotation (unreviewed entries).

Sub-pathway: CoA from (R)-pantothenate
Step 1 of 5: pantothenate kinase (EC 2.7.1.33). Genes: CP960_05375 (A0A2N1J3N4)
  (R)-pantothenate + ATP = (R)-4'-phosphopantothenate + ADP + H(+) [RHEA:16373]
Step 3 of 5: phosphopantothenoylcysteine decarboxylase (EC 4.1.1.36); phosphopantothenate--cysteine ligase (CTP) (EC 6.3.2.5). Genes: coaBC (CP960_09030, A0A2N1J1W3)
  N-[(R)-4-phosphopantothenoyl]-L-cysteine + H(+) = (R)-4'-phosphopantetheine + CO2 [RHEA:16793]
  (R)-4'-phosphopantothenate + L-cysteine + CTP = N-[(R)-4-phosphopantothenoyl]-L-cysteine + CMP + diphosphate + H(+) [RHEA:19397]
Step 4 of 5: pantetheine-phosphate adenylyltransferase (EC 2.7.7.3). Genes: coaD (CP960_00235, A0A2N1J6N5)
  (R)-4'-phosphopantetheine + ATP + H(+) = 3'-dephospho-CoA + diphosphate [RHEA:19801]
Step 5 of 5: dephospho-CoA kinase (EC 2.7.1.24). Genes: coaE (CP960_06395, A0A2N1J386)
  3'-dephospho-CoA + ATP = ADP + CoA + H(+) [RHEA:18245]
